NAD metabolism in Sutterella wadsworthensis ERR1204055
Subsystem of AGORA2 Sutterella wadsworthensis ERR1204055, a genome-scale metabolic model of Sutterella wadsworthensis ERR1204055, version 2.01. It holds 9 reactions and 6 genes.

1. NAD Kinase, EC 2.7.1.23
   ATP + Nicotinamide adenine dinucleotide -> ADP + proton + Nicotinamide adenine dinucleotide phosphate  (cytosol)
   Genes: ERR1204055.contigs.RAST.CDS.1893

2. NAD kinase (dTTP), EC 2.7.1.23
   dTTP + Nicotinamide adenine dinucleotide -> dTDP + proton + Nicotinamide adenine dinucleotide phosphate  (cytosol)
   Genes: ERR1204055.contigs.RAST.CDS.1893

3. nicotinamidase, EC 3.5.1.19
   Water + Nicotinamide -> Nicotinate + Ammonium  (cytosol)
   Genes: ERR1204055.contigs.RAST.CDS.516

4. NAPRTase, EC 2.4.2.11
   proton + Nicotinate + 5-Phospho-alpha-D-ribose 1-diphosphate -> Nicotinate D-ribonucleotide + Diphosphate  (cytosol)
   Genes: ERR1204055.contigs.RAST.CDS.994

5. Nicotinate-Nucleotide Adenylyltransferase, EC 2.7.7.1, 2.7.7.18
   ATP + proton + Nicotinate D-ribonucleotide -> Deamino-NAD+ + Diphosphate  (cytosol)
   Genes: ERR1204055.contigs.RAST.CDS.864

6. NAD synthase (nh3), EC 6.3.1.5, 6.3.5.1
   ATP + Deamino-NAD+ + Ammonium -> AMP + proton + Nicotinamide adenine dinucleotide + Diphosphate  (cytosol)
   Genes: ERR1204055.contigs.RAST.CDS.151

7. NAD Synthase (Glutamine-Hydrolysing), EC 6.3.5.1
   ATP + Deamino-NAD+ + L-glutamine + Water -> AMP + L-glutamate + proton + Nicotinamide adenine dinucleotide + Diphosphate  (cytosol)
   Genes: ERR1204055.contigs.RAST.CDS.151

8. Nicotinate-nucleotide dimethylbenzimidazole phosphoribosyltransferase, EC 2.4.2.21
   5,6-Dimethylbenzimidazole + Nicotinate D-ribonucleotide -> N1-(5-Phospho-alpha-D-ribosyl)-5,6-dimethylbenzimidazole + proton + Nicotinate  (cytosol)

9. Nicotinate D-Ribonucleotide Phosphohydrolase, EC 3.1.3.-, 3.1.3.5
   Water + Nicotinate D-ribonucleotide -> Nicotinate D-ribonucleoside + hydrogenphosphate  (cytosol)
   Genes: ERR1204055.contigs.RAST.CDS.2221

Genes: ERR1204055.contigs.RAST.CDS.1893, ERR1204055.contigs.RAST.CDS.151, ERR1204055.contigs.RAST.CDS.994, ERR1204055.contigs.RAST.CDS.516, ERR1204055.contigs.RAST.CDS.864, ERR1204055.contigs.RAST.CDS.2221